Hexose metabolism in Deinococcus yavapaiensis KR-236

Class: Carbohydrate metabolism. Proteins placed by automatic annotation (unreviewed entries).

Member: aldose 1-epimerase (EC 5.1.3.3). Genes: DES52_101458 (A0A318SDD7)
  alpha-D-glucose = beta-D-glucose [RHEA:10264]
